7-cyano-7-deazaguanine biosynthesis in Mitsuokella multacida DSM 20544

Class: Purine metabolism. Proteins placed by automatic annotation (unreviewed entries).

Member: 6-carboxytetrahydropterin synthase (EC 4.1.2.50). Genes: queD (MITSMUL_03681, C9KKI2)
  7,8-dihydroneopterin 3'-triphosphate + H2O = 6-carboxy-5,6,7,8-tetrahydropterin + triphosphate + acetaldehyde + 2 H(+) [RHEA:27966]
Member: 7-carboxy-7-deazaguanine synthase (EC 4.3.99.3). Genes: queE (MITSMUL_03682, C9KKI3)
  6-carboxy-5,6,7,8-tetrahydropterin + H(+) = 7-carboxy-7-carbaguanine + NH4(+) [RHEA:27974]
Member: 7-cyano-7-deazaguanine synthase (EC 6.3.4.20). Genes: queC (MITSMUL_03037, C9KJ40)
  7-carboxy-7-carbaguanine + NH4(+) + 2 ATP = 7-cyano-7-carbaguanine + 2 AMP + 2 diphosphate + 2 H(+) [RHEA:27982]
